MapMan bin: Phytohormone action > signalling peptides > CRP (cysteine-rich-peptide) category > EC1-peptide activity
Species: Oropetium thomaeum
Database: MapMan bin assignment (PLAZA 5.0)
Identifier: 11.10.2.5
Parent bin: Phytohormone action > signalling peptides > CRP (cysteine-rich-peptide) category
Child terms with annotated genes: Phytohormone action > signalling peptides > CRP (cysteine-rich-peptide) category > EC1-peptide activity > EC1-precursor polypeptide (5)

Phytohormone action > signalling peptides > CRP (cysteine-rich-peptide) category > EC1-peptide activity > EC1-precursor polypeptide (5):
Ot_Chr4_g01033, Ot_Chr2_g06769, Ot_Chr2_g10866, Ot_Chr6_g26300, Ot_Chr2_g10699
